Pathway: Nitrogen metabolism - Haliotis asinina (tropical abalone)
KEGG pathway hasi00910
Organism: Haliotis asinina (tropical abalone) (Eukaryotes > Animals > other Protostomes > Mollusks)
Genes are placed on KEGG's reference pathway by orthology. The organism may not use every step.
Only part of this genome's gene assignments is listed here.
Class: Metabolism > Energy metabolism

The biological process of the nitrogen cycle is a complex interplay among different microorganisms catalyzing different reactions, where nitrogen is found in various oxidation states ranging from +5 in nitrate to -3 in ammonia. The core nitrogen cycle involves four reduction pathways and two oxidation pathways. Nitrogen fixation is the process of reducing atmospheric molecular nitrogen to ammonia, a biologically useful reduced form incorporated into amino acids and other vital compounds. The ability of fixing atmospheric nitrogen by the nitrogenase enzyme complex is present in restricted prokaryotes (diazotrophs). The other reduction pathways are assimilatory nitrate reduction and dissimilatory nitrate reduction both for conversion to ammonia, and denitrification. Denitrification is a respiration in which nitrate or nitrite is reduced as a terminal electron acceptor under low oxygen or anoxic conditions, producing gaseous nitrogen compounds (N2, NO and N2O) to the atmosphere. The two oxidation pathways are nitrification and anaerobic ammonium oxidation (anammox). Nitrification is the oxidation of ammonia (NH3) with oxygen into nitrite followed by the oxidation of nitrite into nitrate. The first step is performed by ammonia-oxidizing microorganisms (e.g., Nitrosomonas and Nitrosococcus) and the second step by nitrite-oxidizing microorganisms (e.g., Nitrobacter). Anammox is a biochemical process of oxidizing ammonium (NH4+) into dinitrogen gas (N2) using nitrite as an electron acceptor. It occurs in the anammoxosome, a membrane bound compartment inside the cytoplasm, of anammox bacteria (e.g., Planctomycetes).

Reactions:
- Ammonia => Carbamoyl phosphate. 2 ATP + Ammonia + CO2 + H2O <=> 2 ADP + Orthophosphate + Carbamoyl phosphate (R00149, EC 6.3.4.16). Catalysed by carbamoyl-phosphate synthase (ammonia): 137298909.
- L-Glutamate <=> Ammonia. L-Glutamate + NAD+ + H2O <=> 2-Oxoglutarate + Ammonia + NADH + H+ (R00243, EC 1.4.1.3). Catalysed by glutamate dehydrogenase (NAD(P)+): 137283689.
- L-Glutamate <=> Ammonia. L-Glutamate + NADP+ + H2O <=> 2-Oxoglutarate + Ammonia + NADPH + H+ (R00248, EC 1.4.1.3). Catalysed by glutamate dehydrogenase (NAD(P)+): 137283689.
- L-Glutamine => L-Glutamate. 2 L-Glutamate + NAD+ <=> L-Glutamine + 2-Oxoglutarate + NADH + H+ (R00093, EC 1.4.1.14). Catalysed by glutamate synthase (NADH): 137288160.
- CO2 => HCO3-. HCO3- + H+ <=> CO2 + H2O (R10092, EC 4.2.1.1). Catalysed by carbonic anhydrase: 137257781; carbonic anhydrase: 137282612; carbonic anhydrase 2: 137255574, 137255598, 137255839, 137256562; carbonic anhydrase 4: 137298658.
